Integrated stress response (ISR) signaling pathway - Bombiscardovia apis
KEGG pathway bapk04156
Organism: Bombiscardovia apis (Prokaryotes > Bacteria > Actinomycetota > Bombiscardovia)
The steps and any description are KEGG's general ones. This genome's genes are matched to them by orthology.
Only part of this genome's gene assignments is listed here.
Class: Cellular Processes > Cell growth and death

[Genes]
dnaK (KIMH_01000): molecular chaperone DnaK [K04043]
groEL (KIMH_10340): 60 kDa chaperonin [K04077; EC 5.6.1.7]
